EMBL GEMs Bacillus weihaiensis Alg07: PHAs Metabolism
Organism: Bacillus weihaiensis Alg07
4 reactions and 1 gene.
The model file names no subsystems; reactions are grouped by the subsystem or pathway that their identifiers have in BiGG, VMH, KEGG or MetaCyc, so a group may be only a fragment of its pathway.

- (R)-3-Hydroxydecanoyl-[acyl-carrier protein] + Coenzyme A <=> Acyl carrier protein + (R)-Hydroxydecanoyl-CoA in the cytosol. 3 Hydroxyacyl ACPCoA Transacylase, no gene assigned.
- (R)-3-Hydroxydodecanoyl-[acyl-carrier protein] + Coenzyme A <=> Acyl carrier protein + (R)-3-Hydroxydodecanoyl-CoA in the cytosol. 3 Hydroxyacyl ACPCoA Transacylase, no gene assigned.
- 3-Oxododecanoyl-CoA + H+ + Nicotinamide adenine dinucleotide phosphate - reduced <=> Nicotinamide adenine dinucleotide phosphate + (R)-3-Hydroxydodecanoyl-CoA in the cytosol. R  Hydroxyacyl CoANADP oxidoreductase, encoded by WP_072578734.1.
- 3-Oxodecanoyl-CoA + H+ + Nicotinamide adenine dinucleotide phosphate - reduced <=> Nicotinamide adenine dinucleotide phosphate + (R)-Hydroxydecanoyl-CoA in the cytosol. 3R  3 Hydroxyacyl CoANADP oxidoreductase (EC 1.1.1.36), encoded by WP_072578734.1.